Glycolysis / Gluconeogenesis in Mesoplasma photuris ATCC 49581
Subsystem of EMBL GEMs Mesoplasma photuris ATCC 49581, a genome-scale metabolic model of Mesoplasma photuris ATCC 49581. It holds 14 reactions and 16 genes.
The model file names no subsystems; reactions are grouped by the subsystem or pathway that their identifiers have in BiGG, VMH, KEGG or MetaCyc, so a group may be only a fragment of its pathway.

1. Enolase, EC 4.2.1.11
   D-Glycerate 2-phosphate ⇌ H2O + Phosphoenolpyruvate  (cytosol)
   Genes: WP_031543314.1

2. Pyruvate kinase, EC 2.7.1.40
   ADP + H+ + Phosphoenolpyruvate → ATP + Pyruvate  (cytosol)
   Genes: WP_031543307.1

3. L-lactate dehydrogenase, EC 1.1.1.27
   L-Lactate + NAD+ ⇌ H+ + NADH + Pyruvate  (cytosol)
   Genes: WP_031543295.1

4. Pyruvate dehydrogenase, EC 2.3.1.12
   CoA + NAD+ + Pyruvate → Acetyl-CoA + CO2 + NADH  (cytosol)
   Genes: (WP_031542489.1 and WP_031542492.1 and WP_031542494.1) or (WP_031542487.1 and WP_031542489.1 and WP_031542492.1 and WP_031542494.1)

5. Glucose 6 phosphate isomerase, EC 5.3.1.9
   Beta D glucose 6 phosphate ⇌ D-Fructose 6-phosphate  (cytosol)

6. Phosphofructokinase, EC 2.7.1.11
   ATP + D-Fructose 6-phosphate → ADP + D-Fructose 1,6-bisphosphate + H+  (cytosol)
   Genes: WP_031543308.1

7. Fructose-bisphosphate aldolase, EC 4.1.2.13
   D-Fructose 1,6-bisphosphate ⇌ Dihydroxyacetone phosphate + Glyceraldehyde 3-phosphate  (cytosol)
   Genes: WP_031542276.1 or WP_031542479.1

8. Triose-phosphate isomerase, EC 5.3.1.1
   Dihydroxyacetone phosphate ⇌ Glyceraldehyde 3-phosphate  (cytosol)
   Genes: WP_031542094.1 or WP_031543345.1

9. Glyceraldehyde-3-phosphate dehydrogenase, EC 1.2.1.59
   Glyceraldehyde 3-phosphate + NAD+ + Phosphate ⇌ 3-Phospho-D-glyceroyl phosphate + H+ + NADH  (cytosol)
   Genes: WP_031542096.1

10. Phosphoglycerate kinase, EC 2.7.2.3
   3-Phospho-D-glycerate + ATP ⇌ 3-Phospho-D-glyceroyl phosphate + ADP  (cytosol)
   Genes: WP_031542094.1

11. Glucose-6-phosphate isomerase, EC 5.3.1.9
   D-Glucose 6-phosphate ⇌ D-Fructose 6-phosphate  (cytosol)
   Genes: WP_031543389.1

12. Phosphoglycerate mutase, EC 5.4.2.12
   D-Glycerate 2-phosphate ⇌ 3-Phospho-D-glycerate  (cytosol)
   Genes: WP_031543340.1

13. Glucose-6-phosphate phosphatase, EC 3.1.3.9
   D-Glucose 6-phosphate + H2O → D-Glucose + Phosphate  (cytosol)
   Genes: WP_031543259.1

14. Hexokinase (D-glucose:ATP), EC 2.7.1.2
   ATP + D-Glucose → ADP + D-Glucose 6-phosphate + H+  (cytosol)